Organism: Sequoiadendron giganteum
Source: MapMan bin assignment (PLAZA 5.0)

Genes assigned to this bin (2):
- SEGI_19154
- SEGI_16896

MapMan bin: Coenzyme metabolism > iron-sulfur cluster assembly machinery > mitochondrial ISC system > assembly phase > scaffold protein (ISU)
Identifier: 7.11.2.1.2
Parent bin: Coenzyme metabolism > iron-sulfur cluster assembly machinery > mitochondrial ISC system > assembly phase
